Regulon: 676712266 targets
Species: Sisymbrium irio
Database: PlantRegMap
Method: promoter motif matches that lie in conserved elements or pass the FunTFBS conservation filter

Targets with a functional binding site (FunTFBS) (108):
676718246, 676754522, 676723378, 676761306, 676723710, 676712790, 676771546, 676792574, 676788924, 676745970, 676742172, 676737696, 676765398, 676746984, 676725236, 676752772, 676730354, 676751096, 676725992, 676757294, 676764656, 676779360, 676774080, 676744074, 676777822,
676731318, 676728286, 676714812, 676740846, 676744020, 676718078, 676727132, 676726656, 676751820, 676729208, 676753648, 676750198, 676715460, 676766042, 676768786, 676726176, 676781748, 676738792, 676769720, 676750076, 676771500, 676715628, 676718272, 676768802, 676775160,
676724232, 676717210, 676786602, 676748842, 676764910, 676721746, 676749922, 676707858, 676788558, 676711076, 676730182, 676769326, 676760922, 676723216, 676782558, 676749920, 676774294, 676786132, 676781044, 676749700, 676727504, 676717994, 676758794, 676742392, 676774482,
676755704, 676781948, 676719660, 676782674, 676742394, 676752668, 676730214, 676772708, 676794474, 676760788, 676737956, 676789996, 676749840, 676739838, 676714892, 676741634, 676716594, 676785528, 676780772, 676782020, 676715900, 676772492, 676731288, 676716694, 676733510,
676788078, 676787556, 676770382, 676764264, 676734868, 676767226, 676727984, 676729680

Targets with a motif in a conserved element (283):
676730062, 676715050, 676789254, 676774824, 676717158, 676789480, 676789230, 676734206, 676710854, 676764570, 676789050, 676785954, 676743320, 676715866, 676789500, 676720408, 676743198, 676715626, 676756230, 676788862, 676715828, 676775284, 676737350, 676752308, 676751690,
676739544, 676753246, 676722454, 676754720, 676788214, 676785316, 676748580, 676765792, 676775722, 676774660, 676774296, 676752450, 676746742, 676736168, 676758102, 676713046, 676754750, 676716624, 676785320, 676764328, 676758536, 676788146, 676761430, 676750660, 676752692,
676735010, 676756518, 676768178, 676784650, 676736538, 676736678, 676765402, 676791226, 676768946, 676724952, 676734400, 676794568, 676771564, 676759496, 676792602, 676715012, 676729526, 676745214, 676743498, 676737446, 676723438, 676737998, 676721534, 676743392, 676781940,
676759136, 676766452, 676748264, 676734940, 676759002, 676715338, 676776688, 676754596, 676710890, 676713702, 676751248, 676759316, 676741344, 676749762, 676743466, 676717280, 676788008, 676707860, 676725402, 676738594, 676751278, 676776642, 676708402, 676759498, 676761240,
676769098, 676755278, 676751692, 676752316, 676790068, 676753302, 676760764, 676774556, 676738164, 676786098, 676776690, 676755442, 676763638, 676773540, 676754178, 676773064, 676735804, 676713724, 676782272, 676714216, 676740272, 676789454, 676763574, 676744206, 676748314,
676752496, 676717722, 676758018, 676752892, 676730194, 676749648, 676723918, 676725412, 676736936, 676751758, 676715624, 676738800, 676724790, 676740574, 676779506, 676774218, 676774526, 676732736, 676780362, 676755840, 676746998, 676756686, 676763476, 676734484, 676733890,
676789048, 676736066, 676742296, 676755496, 676730372, 676750620, 676715222, 676721286, 676776732, 676754684, 676726730, 676729296, 676737294, 676747520, 676765048, 676717700, 676724662, 676755254, 676750324, 676749258, 676785684, 676765758, 676745212, 676707932, 676735618,
676721262, 676746332, 676770196, 676728110, 676745232, 676792506, 676717176, 676788858, 676775106, 676708724, 676739394, 676757458, 676752528, 676766246, 676786314, 676791212, 676764344, 676777496, 676760636, 676783822, 676743674, 676738050, 676789720, 676756244, 676754796,
676726616, 676721356, 676756756, 676759234, 676732298, 676757420, 676754752, 676725546, 676761212, 676717970, 676741420, 676749868, 676758412, 676744202, 676715240, 676755088, 676794526, 676739282, 676756752, 676781336, 676760864, 676726700, 676754802, 676744038, 676774168,
676749320, 676753672, 676719094, 676754834, 676789174, 676760640, 676716706, 676725950, 676736676, 676708834, 676732454, 676710892, 676780596, 676709606, 676749834, 676764034, 676777444, 676767194, 676743672, 676761940, 676784322, 676766276, 676722220, 676729182, 676761454,
676755498, 676733906, 676770586, 676792716, 676761082, 676784474, 676727402, 676780038, 676746158, 676708978, 676785180, 676750274, 676790172, 676750292, 676728018, 676737056, 676715056, 676717988, 676752942, 676760586, 676784472, 676749760, 676709616, 676719362, 676714648,
676768920, 676728376, 676778134, 676723056, 676743872, 676720626, 676721664, 676730692
